Path2Models BMID000000142377: Propanoate metabolism
Organism: Encephalitozoon intestinalis (strain ATCC 50506)
2 reactions and 1 gene.
The model assigns no subsystems; reactions are grouped by the KEGG pathway of their KEGG reaction, so a group may be only a fragment of its pathway. Arrows are two-way because the pipeline did not curate directions.

1. Propionyladenylate:CoA propionyltransferase, EC 6.2.1.1, 6.2.1.17
   H(+) + AMP + propionyl-CoA(4-) <=> CoA + propanoyl-AMP(1-)  (intracellular)
   Genes: Eint_050290

2. ATP:propanoate adenylyltransferase, EC 2.8.3.1, 6.2.1.1, 6.2.1.17
   H(+) + ATP + propionate <=> diphosphate(3-) + propanoyl-AMP(1-)  (intracellular)
   Genes: Eint_050290